One subsystem of Gut microbiome atlas model msp_1180, a genome-scale metabolic model of unclassified RF39 Mollicutes (metagenomic species pangenome msp_1180): 3 reactions.
The model file names no subsystems; reactions are grouped by the subsystem or pathway that their identifiers have in BiGG, VMH, KEGG or MetaCyc, so a group may be only a fragment of its pathway.

reaction | equation | compartment | EC | gene rule | PMID
beta-D-Galactosyl-1,4-beta-D-glucosylceramide galactohydrolase | H2O + LacCer -> beta D-Galactose + Glucocerebroside | cytosol | 3.2.1.23 | - | -
beta-D-Galactosyl-1,4-beta-D-glucosylceramide galactohydrolase | H2O + LacCer -> Galactose + Glucocerebroside | cytosol | 3.2.1.23 | - | -
Digalactosylceramide galactohydrolase | H2O + Digalactosylceramide -> Galactose + Cerebroside | cytosol | 3.2.1.22 | - | -

Subsystem: Sphingolipid metabolism